Threonine biosynthesis from homoserine

Organism: Oryza barthii
Source: Plant Reactome R-OBA-1119262; GO: L-threonine biosynthetic process (GO:0009088)

Inferred computationally, by protein orthology, from the curated rice pathway; names of forms and residue numbers follow that pathway's proteins.

Part of: Amino acid biosynthesis

Steps:

1. threonine synthase
Reaction: O-phospho-L-homoserine + H2O => Pi + L-Thr
Compartment: cytosol
Enzyme or catalyst: threonine synthase, threonine synthase activity (EC 4.2.3.1)
Where:
  L-Thr = L-threonine zwitterion
  threonine synthase = any of OBART01G27390, OBART05G24820

Members (2): OBART01G27390, OBART05G24820